# Predicted complex LRRTM4-ZNF426
Organism: Homo sapiens
Complex Portal accession: CPX-13386

Components:
- LRRTM4 (Leucine-rich repeat transmembrane neuronal protein 4, UniProt Q86VH4)
- ZNF426 (Zinc finger protein 426, UniProt Q9BUY5)

hu.MAP: huMAP3_06442.1
Evidence: machine learning method evidence used in automatic assertion (ECO:0008004)